Organism: Zhouia spongiae HN-Y44, genome GCF_022760175.1 (Bacteroidota); 4 of 8 orthologous groups of one pathway present.

- dxs, Deoxyxylulose-5-phosphate synthase (COG1154; EC 2.2.1.7): MQE36_RS03110 (WP_242938810.1, 590 aa)
  D-glyceraldehyde 3-phosphate + pyruvate + H(+) = 1-deoxy-D-xylulose 5-phosphate + CO2
- pdxA, 4-hydroxy-L-threonine phosphate dehydrogenase PdxA (COG1995; EC 1.1.1.262): MQE36_RS05590 (WP_242938190.1, 348 aa)
  4-(phosphooxy)-L-threonine + NAD(+) = 3-amino-2-oxopropyl phosphate + CO2 + NADH
- pdxJ, Pyridoxine 5'-phosphate synthase PdxJ (COG0854; EC 2.6.99.2): MQE36_RS02130 (WP_242937556.1, 238 aa)
  3-amino-2-oxopropyl phosphate + 1-deoxy-D-xylulose 5-phosphate = pyridoxine 5'-phosphate + phosphate + 2 H2O + H(+)
- pdxH, Pyridoxine/pyridoxamine 5'-phosphate oxidase (COG0259; EC 1.4.3.5): MQE36_RS00540 (WP_242937263.1, 182 aa), MQE36_RS16490 (WP_242937069.1, 215 aa)
  (1) pyridoxamine 5'-phosphate + O2 + H2O = pyridoxal 5'-phosphate + H2O2 + NH4(+). (2) pyridoxine 5'-phosphate + O2 = pyridoxal 5'-phosphate + H2O2
Not found in this genome: PdxB (COG1052), pdxK (COG2240), SNZ1 (COG0214), SNZ2 (COG0311)

Pathway or system: Pyridoxal phosphate biosynthesis.
